Ubiquinone and other terpenoid-quinone biosynthesis - Gloeothece verrucosa
KEGG pathway cyj00130
Organism: Gloeothece verrucosa (Prokaryotes > Bacteria > Cyanobacteriota > Gloeothece)
Derived from the reference map by orthology, which does not show that the pathway is active here.
Class: Metabolism > Metabolism of cofactors and vitamins

[Phylloquinone biosynthesis, chorismate (+ phytyl-PP) => phylloquinol (module M00932, complete in this genome)]
(1) Chorismate <=> Isochorismate (R01717, EC 5.4.4.2). Catalysed by menaquinone-specific isochorismate synthase: Cyan7822_0436.
(2) Isochorismate => 2-Succinyl-5-enolpyruvyl-6-hydroxy-3-cyclohexene-1-carboxylate. Isochorismate + 2-Oxoglutarate <=> 2-Succinyl-5-enolpyruvyl-6-hydroxy-3-cyclohexene-1-carboxylate + CO2 (R08165, EC 2.2.1.9). Catalysed by 2-succinyl-5-enolpyruvyl-6-hydroxy-3-cyclohexene-1-carboxylate synthase: Cyan7822_2216.
(3) 2-Succinyl-5-enolpyruvyl-6-hydroxy-3-cyclohexene-1-carboxylate => (1R,6R)-6-Hydroxy-2-succinylcyclohexa-2,4-diene-1-carboxylate. 2-Succinyl-5-enolpyruvyl-6-hydroxy-3-cyclohexene-1-carboxylate <=> (1R,6R)-6-Hydroxy-2-succinylcyclohexa-2,4-diene-1-carboxylate + Pyruvate (R08166, EC 4.2.99.20). Catalysed by 2-succinyl-6-hydroxy-2,4-cyclohexadiene-1-carboxylate synthase: Cyan7822_5848.
(4) (1R,6R)-6-Hydroxy-2-succinylcyclohexa-2,4-diene-1-carboxylate => 2-Succinylbenzoate. 2-Succinylbenzoate + H2O <=> (1R,6R)-6-Hydroxy-2-succinylcyclohexa-2,4-diene-1-carboxylate (R04031, EC 4.2.1.113). Catalysed by o-succinylbenzoate synthase: Cyan7822_5849.
(5) 2-Succinylbenzoate => 2-Succinylbenzoyl-CoA. ATP + 2-Succinylbenzoate + CoA <=> AMP + Diphosphate + 2-Succinylbenzoyl-CoA (R04030, EC 6.2.1.26). Catalysed by o-succinylbenzoate---CoA ligase: Cyan7822_4594.
(6) 2-Succinylbenzoyl-CoA <=> 1,4-Dihydroxy-2-naphthoyl-CoA. 2-Succinylbenzoyl-CoA <=> 1,4-Dihydroxy-2-naphthoyl-CoA + H2O (R07263, EC 4.1.3.36). Catalysed by naphthoate synthase: Cyan7822_3453.
(7) 1,4-Dihydroxy-2-naphthoyl-CoA => 1,4-Dihydroxy-2-naphthoate. 1,4-Dihydroxy-2-naphthoyl-CoA + H2O <=> 1,4-Dihydroxy-2-naphthoate + CoA (R07262, EC 3.1.2.28). Catalysed by 1,4-dihydroxy-2-naphthoyl-CoA hydrolase: Cyan7822_2386.
(8) 1,4-Dihydroxy-2-naphthoate => 2-Carboxy-1,4-naphthoquinone. Reaction R12254. No gene is listed for this step.
(9) 2-Carboxy-1,4-naphthoquinone + Phytyl diphosphate => 2-Phytyl-1,4-naphthoquinone. Phytyl diphosphate + 2-Carboxy-1,4-naphthoquinone <=> 2-Phytyl-1,4-naphthoquinone + Diphosphate + CO2 (R12255, EC 2.5.1.130). Catalysed by 2-carboxy-1,4-naphthoquinone phytyltransferase: Cyan7822_0437.
(10) 2-Phytyl-1,4-naphthoquinone => Demethylphylloquinol. 2-Phytyl-1,4-naphthoquinone + NADPH + H+ <=> Demethylphylloquinol + NADP+ (R11061, EC 1.6.5.12). Catalysed by demethylphylloquinone reductase: Cyan7822_0200, Cyan7822_1479.
(11) Demethylphylloquinol => Phylloquinol. Demethylphylloquinol + S-Adenosyl-L-methionine <=> Phylloquinol + S-Adenosyl-L-homocysteine (R04994, EC 2.1.1.329). Catalysed by demethylphylloquinol methyltransferase: Cyan7822_5318.

[Tocopherol/tocotorienol biosynthesis, homogentisate + phytyl/geranylgeranyl-PP => tocopherol/tocotorienol (module M00112, partly present)]
(1) Phytyl diphosphate + Homogentisate => 2-Methyl-6-phytylquinol. Phytyl diphosphate + Homogentisate <=> 2-Methyl-6-phytylquinol + Diphosphate + CO2 (R07500, EC 2.5.1.115). Catalysed by homogentisate phytyltransferase / homogentisate geranylgeranyltransferase: Cyan7822_0002.
(2) 2-Methyl-6-phytylquinol => 2,3-Dimethyl-5-phytylquinol. Reaction R07501. No gene is listed for this step.
(3) 2,3-Dimethyl-5-phytylquinol <=> gamma-Tocopherol (R07502, EC 5.5.1.24). Catalysed by tocopherol cyclase: Cyan7822_0003.
(4) gamma-Tocopherol => alpha-Tocopherol. S-Adenosyl-L-methionine + gamma-Tocopherol <=> S-Adenosyl-L-homocysteine + alpha-Tocopherol (R07236, EC 2.1.1.95). Catalysed by tocopherol O-methyltransferase: Cyan7822_0007.
(5) From the product of step 1: 2-Methyl-6-phytylquinol <=> delta-Tocopherol (R07503, EC 5.5.1.24). Catalysed by tocopherol cyclase: Cyan7822_0003.
(6) delta-Tocopherol => beta-Tocopherol. delta-Tocopherol + S-Adenosyl-L-methionine <=> beta-Tocopherol + S-Adenosyl-L-homocysteine (R07504, EC 2.1.1.95). Catalysed by tocopherol O-methyltransferase: Cyan7822_0007.
(7) From the substrate of step 1: Geranylgeranyl diphosphate + Homogentisate => 6-Geranylgeranyl-2-methylbenzene-1,4-diol. Geranylgeranyl diphosphate + Homogentisate <=> Diphosphate + 6-Geranylgeranyl-2-methylbenzene-1,4-diol + CO2 (R10708, EC 2.5.1.116). Catalysed by homogentisate phytyltransferase / homogentisate geranylgeranyltransferase: Cyan7822_0002.
(8) 6-Geranylgeranyl-2-methylbenzene-1,4-diol => 6-Geranylgeranyl-2,3-dimethylbenzene-1,4-diol. Reaction R10710. No gene is listed for this step.
(9) 6-Geranylgeranyl-2,3-dimethylbenzene-1,4-diol => gamma-Tocotrienol. gamma-Tocotrienol <=> 6-Geranylgeranyl-2,3-dimethylbenzene-1,4-diol (R10624, EC 5.5.1.24). Catalysed by tocopherol cyclase: Cyan7822_0003.
(10) gamma-Tocotrienol => alpha-Tocotrienol. S-Adenosyl-L-methionine + gamma-Tocotrienol <=> S-Adenosyl-L-homocysteine + alpha-Tocotrienol (R10491, EC 2.1.1.95). Catalysed by tocopherol O-methyltransferase: Cyan7822_0007.
(11) From the product of step 7: 6-Geranylgeranyl-2-methylbenzene-1,4-diol => delta-Tocotrienol. delta-Tocotrienol <=> 6-Geranylgeranyl-2-methylbenzene-1,4-diol (R10623, EC 5.5.1.24). Catalysed by tocopherol cyclase: Cyan7822_0003.
(12) delta-Tocotrienol => beta-Tocotrienol. S-Adenosyl-L-methionine + delta-Tocotrienol <=> S-Adenosyl-L-homocysteine + beta-Tocotrienol (R10492, EC 2.1.1.95). Catalysed by tocopherol O-methyltransferase: Cyan7822_0007.

[Further reactions]
* 4-Hydroxybenzoate + all-trans-Polyprenyl diphosphate => 4-Hydroxy-3-polyprenylbenzoate. all-trans-Polyprenyl diphosphate + 4-Hydroxybenzoate <=> 4-Hydroxy-3-polyprenylbenzoate + Diphosphate (R05000, EC 2.5.1.39). Catalysed by 4-hydroxybenzoate polyprenyltransferase: Cyan7822_5312.
* 4-Hydroxy-3-polyprenylbenzoate => 2-Polyprenylphenol. 2-Polyprenylphenol + CO2 <=> 4-Hydroxy-3-polyprenylbenzoate (R04985, EC 4.1.1.98). Catalysed by 4-hydroxy-3-polyprenylbenzoate decarboxylase: Cyan7822_2251; flavin prenyltransferase: Cyan7822_5444.
* 2-Polyprenyl-6-methoxyphenol => 2-Methoxy-6-all-trans-polyprenyl-1,4-benzoquinol. 2-Polyprenyl-6-methoxyphenol + Oxygen <=> 2-Methoxy-6-all-trans-polyprenyl-1,4-benzoquinol + H2O (R12658, EC 1.14.13.-). Catalysed by 2-octaprenyl-6-methoxyphenol hydroxylase: Cyan7822_4432.
* 3-(4-Hydroxyphenyl)pyruvate => Homogentisate. 3-(4-Hydroxyphenyl)pyruvate + Oxygen <=> Homogentisate + CO2 (R02521, EC 1.13.11.27). Catalysed by 4-hydroxyphenylpyruvate dioxygenase: Cyan7822_0571.
* 2-Polyprenyl-6-methoxyphenol + Oxygen <=> 2-Polyprenyl-6-methoxy-1,4-benzoquinone + H2O (R08773, EC 1.14.13.-). Catalysed by 2-octaprenyl-6-methoxyphenol hydroxylase: Cyan7822_4432.

[Modules complete in this genome]
* Phylloquinone biosynthesis, chorismate (+ phytyl-PP) => phylloquinol (M00932)
